Organism: Halapricum desulfuricans. Proteins placed by automatic annotation (unreviewed entries).

Member: 7-carboxy-7-deazaguanine synthase (EC 4.3.99.3). Genes: nrdG (HSR122_2226, A0A897NA84), nrdG2 (HSEST_0237, A0A897NM72), nrdG (HSEST_0148, A0A897NMP3)
  6-carboxy-5,6,7,8-tetrahydropterin + H(+) = 7-carboxy-7-carbaguanine + NH4(+) [RHEA:27974]
Member: 7-cyano-7-deazaguanine synthase (EC 6.3.4.20). Genes: queC (HSR122_2224, A0A897NDT1), queC2 (HSEST_0239, A0A897NH62), queC (HSEST_0150, A0A897NU72)
  7-carboxy-7-carbaguanine + NH4(+) + 2 ATP = 7-cyano-7-carbaguanine + 2 AMP + 2 diphosphate + 2 H(+) [RHEA:27982]

Pathway: 7-cyano-7-deazaguanine biosynthesis (purine metabolism) in Halapricum desulfuricans.
